Coenzyme A biosynthesis in Biomaibacter acetigenes

Class: Cofactor biosynthesis. Proteins placed by automatic annotation (unreviewed entries).

Sub-pathway: CoA from (R)-pantothenate
Step 1 of 5: pantothenate kinase (EC 2.7.1.33). Genes: coaX (D2962_15820, A0A3G2R8V4)
  (R)-pantothenate + ATP = (R)-4'-phosphopantothenate + ADP + H(+) [RHEA:16373]
Step 3 of 5: phosphopantothenoylcysteine decarboxylase (EC 4.1.1.36); phosphopantothenate--cysteine ligase (CTP) (EC 6.3.2.5). Genes: coaBC (D2962_06990, A0A3G2R4V0)
  N-[(R)-4-phosphopantothenoyl]-L-cysteine + H(+) = (R)-4'-phosphopantetheine + CO2 [RHEA:16793]
  (R)-4'-phosphopantothenate + L-cysteine + CTP = N-[(R)-4-phosphopantothenoyl]-L-cysteine + CMP + diphosphate + H(+) [RHEA:19397]
Step 4 of 5: pantetheine-phosphate adenylyltransferase (EC 2.7.7.3). Genes: coaD (D2962_07070, A0A3G2R4P3)
  (R)-4'-phosphopantetheine + ATP + H(+) = 3'-dephospho-CoA + diphosphate [RHEA:19801]
Step 5 of 5: dephospho-CoA kinase (EC 2.7.1.24). Genes: coaE (D2962_11555, A0A3G2R6R5)
  3'-dephospho-CoA + ATP = ADP + CoA + H(+) [RHEA:18245]
